Organism: Lactuca sativa
Source: MapMan bin assignment (PLAZA 5.0)

Ligase forming carbon-oxygen bond (4):
Lsat_1_v5_gn_0_3280, Lsat_1_v5_gn_1_100720, Lsat_1_v5_gn_5_76141, Lsat_1_v5_gn_7_60700

Ligase forming carbon-sulfur bond (6):
Lsat_1_v5_gn_3_139941, Lsat_1_v5_gn_5_119140, Lsat_1_v5_gn_6_12401, Lsat_1_v5_gn_6_84040, Lsat_1_v5_gn_9_2000, Lsat_1_v5_gn_9_81620

Ligase forming carbon-nitrogen bond (1):
Lsat_1_v5_gn_2_68520

Ligase forming carbon-carbon bond (2):
Lsat_1_v5_gn_5_130620 Lsat_1_v5_gn_1_45680

MapMan bin: Enzyme classification > EC_6 ligases
Identifier: 50.6
Parent bin: Enzyme classification
Child terms with annotated genes: Enzyme classification > EC_6 ligases > EC_6.1 ligase forming carbon-oxygen bond (4); Enzyme classification > EC_6 ligases > EC_6.2 ligase forming carbon-sulfur bond (6); Enzyme classification > EC_6 ligases > EC_6.3 ligase forming carbon-nitrogen bond (1); Enzyme classification > EC_6 ligases > EC_6.4 ligase forming carbon-carbon bond (2)
